Biotin biosynthesis in Halogranum amylolyticum

Class: Cofactor biosynthesis. Proteins placed by automatic annotation (unreviewed entries).

Sub-pathway: biotin from 7,8-diaminononanoate
Step 1 of 2: dethiobiotin synthase (EC 6.3.3.3). Genes: bioD (SAMN04487948_10475, A0A1H8RJV0)
  (7R,8S)-7,8-diammoniononanoate + CO2 + ATP = (4R,5S)-dethiobiotin + ADP + phosphate + 3 H(+) [RHEA:15805]
Step 2 of 2: biotin synthase (EC 2.8.1.6). Genes: bioB (SAMN04487948_10472, A0A1H8RLE9)
  (4R,5S)-dethiobiotin + (sulfur carrier)-SH + 2 reduced [2Fe-2S]-[ferredoxin] + 2 S-adenosyl-L-methionine = (sulfur carrier)-H + biotin + 2 5'-deoxyadenosine + 2 L-methionine + 2 oxidized [2Fe-2S]-[ferredoxin] [RHEA:22060]

Not placed at a step:
Member: 8-amino-7-oxononanoate carboxylating dehydrogenase (EC 2.6.1.121). Genes: bioU (SAMN04487948_10473, A0A1H8RKK3)
  (8S)-8-amino-7-oxononanoate + L-lysyl-[protein] + NADH + H(+) = N(6)-[(2S,3R)-2-amino-8-carboxyoctan-3-yl]-L-lysyl-[protein] + NAD(+) + H2O [RHEA:63672]
  N(6)-[(2S,3R)-2-amino-8-carboxyoctan-3-yl]-L-lysyl-[protein] + CO2 + NADP(+) + H2O = (7R,8S)-8-amino-7-(carboxyamino)nonanoate + (S)-2-amino-6-oxohexanoyl-[protein] + NADPH + 3 H(+) [RHEA:63668]
  (8S)-8-amino-7-oxononanoate + L-lysyl-[protein] + NADPH + H(+) = N(6)-[(2S,3R)-2-amino-8-carboxyoctan-3-yl]-L-lysyl-[protein] + NADP(+) + H2O [RHEA:63664]
  (8S)-8-amino-7-oxononanoate + L-lysyl-[protein] + CO2 = (7R,8S)-8-amino-7-(carboxyamino)nonanoate + (S)-2-amino-6-oxohexanoyl-[protein] + 2 H(+) [RHEA:63660]
  N(6)-[(2S,3R)-2-amino-8-carboxyoctan-3-yl]-L-lysyl-[protein] + CO2 + NAD(+) + H2O = (7R,8S)-8-amino-7-(carboxyamino)nonanoate + (S)-2-amino-6-oxohexanoyl-[protein] + NADH + 3 H(+) [RHEA:63676]
